One subsystem of EMBL GEMs Tolumonas auensis DSM 9187, a genome-scale metabolic model of Tolumonas auensis DSM 9187: 167 reactions and 154 genes.
The model file names no subsystems; reactions are grouped by the subsystem or pathway that their identifiers have in BiGG, VMH, KEGG or MetaCyc, so a group may be only a fragment of its pathway.

1. 4-amino-4-deoxychorismate synthase, EC 2.6.1.85
   Chorismate + L-Glutamine => 4-amino-4-deoxychorismate + L-Glutamate  (cytosol)
   Genes: WP_012729599.1 and WP_015879796.1

2. 4-aminobenzoate synthase, EC 4.1.3.38
   4-amino-4-deoxychorismate => 4-Aminobenzoate + H+ + Pyruvate  (cytosol)
   Genes: WP_015879255.1 or WP_015879256.1

3. Dihydropteroate synthase, EC 2.5.1.15
   4-Aminobenzoate + 6-hydroxymethyl-dihydropterin pyrophosphate => Dihydropteroate + Diphosphate  (cytosol)
   Genes: WP_015879317.1

4. Dihydrofolate synthase, EC 6.3.2.17
   ATP + Dihydropteroate + L-Glutamate => ADP + 7,8-Dihydrofolate + H+ + Phosphate  (cytosol)
   Genes: WP_015878649.1

5. Dihydrofolate reductase, EC 1.5.1.3
   7,8-Dihydrofolate + H+ + NADPH <=> NADP+ + 5,6,7,8-Tetrahydrofolate  (cytosol)
   Genes: WP_015879438.1

6. 1-deoxy-D-xylulose 5-phosphate synthase, EC 2.2.1.7
   Glyceraldehyde 3-phosphate + H+ + Pyruvate => CO2 + 1-deoxy-D-xylulose 5-phosphate  (cytosol)
   Genes: WP_041609892.1

7. 1-deoxy-D-xylulose reductoisomerase, EC 1.1.1.267
   1-deoxy-D-xylulose 5-phosphate + H+ + NADPH => 2-C-methyl-D-erythritol 4-phosphate + NADP+  (cytosol)
   Genes: WP_015879172.1

8. 2-C-methyl-D-erythritol 4-phosphate cytidylyltransferase, EC 2.7.7.60
   2-C-methyl-D-erythritol 4-phosphate + CTP + H+ => 4-(cytidine 5'-diphospho)-2-C-methyl-D-erythritol + Diphosphate  (cytosol)
   Genes: WP_015879782.1

9. 4-(cytidine 5'-diphospho)-2-C-methyl-D-erythritol kinase, EC 2.7.1.148
   4-(cytidine 5'-diphospho)-2-C-methyl-D-erythritol + ATP => 2-phospho-4-(cytidine 5'-diphospho)-2-C-methyl-D-erythritol + ADP + H+  (cytosol)
   Genes: WP_012729046.1

10. 2-C-methyl-D-erythritol 2,4-cyclodiphosphate synthase, EC 4.6.1.12
   2-phospho-4-(cytidine 5'-diphospho)-2-C-methyl-D-erythritol => 2-C-methyl-D-erythritol 2,4-cyclodiphosphate + CMP  (cytosol)
   Genes: WP_015879781.1

11. 2C-methyl-D-erythritol 2,4 cyclodiphosphate dehydratase
   2-C-methyl-D-erythritol 2,4-cyclodiphosphate + NADH => 1-hydroxy-2-methyl-2-(E)-butenyl 4-diphosphate + H2O + NAD+  (cytosol)
   Genes: WP_012729115.1 or WP_015878619.1

12. 1-hydroxy-2-methyl-2-(E)-butenyl 4-diphosphate reductase (dmpp), EC 1.17.1.2
   H+ + 1-hydroxy-2-methyl-2-(E)-butenyl 4-diphosphate + NADH => Dimethylallyl diphosphate + H2O + NAD+  (cytosol)
   Genes: WP_015878639.1 or WP_015879990.1

13. Dimethylallyltranstransferase, EC 2.5.1.1
   Dimethylallyl diphosphate + Isopentenyl diphosphate => Geranyl diphosphate + Diphosphate  (cytosol)
   Genes: WP_015879547.1

14. Geranyltranstransferase, EC 2.5.1.10
   Geranyl diphosphate + Isopentenyl diphosphate => Farnesyl diphosphate + Diphosphate  (cytosol)
   Genes: WP_015879547.1

15. Heme O synthase, EC 2.5.1.-
   Farnesyl diphosphate + H2O + Protoheme => Heme O + Diphosphate  (cytosol)
   Genes: WP_015879149.1

16. Octaprenyl pyrophosphate synthase, EC 2.5.1.90
   Farnesyl diphosphate + 5 Isopentenyl diphosphate => All-trans-Octaprenyl diphosphate + 5 Diphosphate  (cytosol)
   Genes: WP_015879445.1

17. 1,4-dihydroxy-2-naphthoate octaprenyltransferase
   1,4-Dihydroxy-2-naphthoate + All-trans-Octaprenyl diphosphate => 2-Demethylmenaquinone 8 + CO2 + H+ + Diphosphate  (cytosol)
   Genes: WP_012728663.1

18. S-adenosylmethione:2-demethylmenaquinone methyltransferase
   2-Demethylmenaquinone 8 + S-Adenosyl-L-methionine => S-Adenosyl-L-homocysteine + H+ + Menaquinone 8  (cytosol)
   Genes: WP_012728562.1 or WP_015879223.1 or WP_015879800.1

19. L-aspartate oxidase
   L-Aspartate + Menaquinone 8 => H+ + Iminoaspartate + Menaquinol 8  (cytosol)
   Genes: WP_012729069.1

20. Quinolinate synthase, EC 2.5.1.72
   Dihydroxyacetone phosphate + Iminoaspartate => 2 H2O + Phosphate + Quinolinate  (cytosol)
   Genes: WP_015879742.1

21. Nicotinate-nucleotide diphosphorylase (carboxylating), EC 2.4.2.19
   2 H+ + 5-Phospho-alpha-D-ribose 1-diphosphate + Quinolinate => CO2 + Nicotinate D-ribonucleotide + Diphosphate  (cytosol)
   Genes: WP_015878738.1 or WP_015879630.1

22. 1,4-dihydroxy-2-naphthoate octaprenyltransferase, EC 2.5.1.74
   1,4-Dihydroxy-2-naphthoate + H+ + All-trans-Octaprenyl diphosphate => 2-Demethylmenaquinol 8 + CO2 + Diphosphate  (cytosol)
   Genes: WP_012728663.1

23. S-adenosylmethione:2-demthylmenaquinole methyltransferase (menaquinone 8), EC 2.1.1.163
   2-Demethylmenaquinol 8 + S-Adenosyl-L-methionine => S-Adenosyl-L-homocysteine + H+ + Menaquinol 8  (cytosol)
   Genes: WP_012728562.1

24. Hydroxybenzoate octaprenyltransferase, EC 2.5.1.39
   4-Hydroxybenzoate + All-trans-Octaprenyl diphosphate => 3-Octaprenyl-4-hydroxybenzoate + Diphosphate  (cytosol)
   Genes: WP_012728374.1

25. Octaprenyl-hydroxybenzoate decarboxylase, EC 4.1.1.98
   3-Octaprenyl-4-hydroxybenzoate + H+ => 2-Octaprenylphenol + CO2  (cytosol)
   Genes: WP_015880013.1

26. 2-Octaprenylphenol hydroxylase
   2-Octaprenylphenol + 0.5 O2 => 2-Octaprenyl-6-hydroxyphenol  (cytosol)
   Genes: WP_012728560.1

27. Undecaprenyl diphosphate synthase, EC 2.5.1, 2.5.1.31, 2.5.1.
   Farnesyl diphosphate + 8 Isopentenyl diphosphate => 8 Diphosphate + Undecaprenyl diphosphate  (cytosol)
   Genes: WP_015879174.1

28. Isopentenyl-diphosphate D-isomerase, EC 5.3.3.2
   Isopentenyl diphosphate <=> Dimethylallyl diphosphate  (cytosol)
   Genes: WP_012729489.1 or WP_012729522.1

29. 1-hydroxy-2-methyl-2-(E)-butenyl 4-diphosphate reductase (ipdp), EC 1.17.1.2
   H+ + 1-hydroxy-2-methyl-2-(E)-butenyl 4-diphosphate + NADH => H2O + Isopentenyl diphosphate + NAD+  (cytosol)
   Genes: WP_015878639.1 or WP_015879990.1

30. 2C-methyl-D-erythritol 2,4 cyclodiphosphate dehydratase
   2-C-methyl-D-erythritol 2,4-cyclodiphosphate + 2 Flavodoxin reduced + H+ => 2 Flavodoxin semi oxidized + 1-hydroxy-2-methyl-2-(E)-butenyl 4-diphosphate + H2O  (cytosol)
   Genes: (WP_012729085.1 and WP_012729115.1) or (WP_012729115.1 and WP_012729198.1)

31. Pyridoxine 5'-phosphate synthase
   1-deoxy-D-xylulose 5-phosphate + NAD+ + O-Phospho-4-hydroxy-L-threonine => CO2 + H+ + 2 H2O + NADH + Pyridoxine 5'-phosphate + Phosphate  (cytosol)
   Genes: WP_015880198.1 or (WP_012729079.1 and WP_015879434.1)

32. Pyridoxine 5'-phosphate oxidase, EC 1.4.3.5
   O2 + Pyridoxine 5'-phosphate => Hydrogen peroxide + Pyridoxal 5'-phosphate  (cytosol)
   Genes: WP_012728829.1 or WP_049759188.1

33. D-alanine transaminase
   D-Alanine + Pyridoxal 5'-phosphate => Pyridoxamine 5'-phosphate + Pyruvate  (cytosol)
   Genes: WP_015879570.1

34. Pyridoxamine 5'-phosphate oxidase, EC 1.4.3.5
   H2O + O2 + Pyridoxamine 5'-phosphate => Hydrogen peroxide + Ammonium + Pyridoxal 5'-phosphate  (cytosol)
   Genes: WP_012728829.1 or WP_049759188.1

35. Alanine transaminase
   L-Alanine + Pyridoxal 5'-phosphate => Pyridoxamine 5'-phosphate + Pyruvate  (cytosol)
   Genes: WP_015879570.1

36. Pyridoxal 5-phosphate phosphatase, EC 3.1.3.74
   H2O + Pyridoxal 5'-phosphate => Phosphate + Pyridoxal  (cytosol)
   Genes: WP_012728406.1 or WP_012728555.1 or WP_015880102.1

37. Pyridoxal kinase, EC 2.7.1.35
   ATP + Pyridoxal => ADP + H+ + Pyridoxal 5'-phosphate  (cytosol)

38. Pyridoxine 5-phosphate phosphatase, EC 3.1.3.74
   H2O + Pyridoxine 5'-phosphate => Phosphate + Pyridoxine  (cytosol)
   Genes: WP_012728555.1 or WP_015880102.1

39. Thiazole phosphate synthesis
   ATP + L-Cysteine + 1-deoxy-D-xylulose 5-phosphate + L-Tyrosine => 4-Methyl-5-(2-phosphoethyl)-thiazole + L-Alanine + AMP + CO2 + H+ + H2O + Diphosphate + 4-Hydroxy-benzyl alcohol  (cytosol)
   Genes: WP_015879563.1 or (WP_012729020.1 and WP_012729301.1 and WP_012729303.1 and WP_012729304.1 and WP_015879545.1) or (WP_012729301.1 and WP_012729302.1 and WP_012729303.1 and WP_012729304.1 and WP_015879086.1 and WP_015879545.1)

40. Thiamine-phosphate diphosphorylase, EC 2.5.1.3
   2-Methyl-4-amino-5-hydroxymethylpyrimidine diphosphate + 4-Methyl-5-(2-phosphoethyl)-thiazole + H+ => Diphosphate + Thiamin monophosphate  (cytosol)
   Genes: WP_012728447.1 or WP_012729300.1

41. Thiamine-phosphate kinase, EC 2.7.4.16
   ATP + Thiamin monophosphate => ADP + Thiamine diphosphate  (cytosol)
   Genes: WP_015879545.1 or WP_015879563.1

42. 2-oxoglutarate decarboxylase, EC 4.1.1.71
   2-Oxoglutarate + H+ + Thiamine diphosphate => CO2 + Succinate semialdehyde-thiamin diphosphate anion  (cytosol)
   Genes: WP_012728661.1

43. 2-succinyl-6-hydroxy-2,4-cyclohexadiene 1-carboxylate synthase
   Isochorismate + Succinate semialdehyde-thiamin diphosphate anion => 2-Succinyl-6-hydroxy-2,4-cyclohexadiene-1-carboxylate + Pyruvate + Thiamine diphosphate  (cytosol)
   Genes: WP_012728661.1

44. O-succinylbenzoate-CoA synthase, EC 4.2.1.113
   2-Succinyl-6-hydroxy-2,4-cyclohexadiene-1-carboxylate => H2O + O-Succinylbenzoate  (cytosol)
   Genes: WP_012728658.1

45. O-succinylbenzoate-CoA ligase, EC 6.2.1.26
   ATP + CoA + O-Succinylbenzoate => AMP + Diphosphate + O-Succinylbenzoyl-CoA  (cytosol)
   Genes: WP_012728657.1 or WP_015879018.1

46. 1,4-dihydroxy-2-napthoyl-CoA synthase
   H+ + O-Succinylbenzoyl-CoA => 1,4-dihydroxy-2-napthoyl-CoA + H2O  (cytosol)
   Genes: WP_012728659.1

47. 1,4-dihydroxy-2-napthoyl-CoA thioesterase
   1,4-dihydroxy-2-napthoyl-CoA + H2O => CoA + 1,4-Dihydroxy-2-naphthoate + H+  (cytosol)
   Genes: WP_015879749.1

48. Naphthoate synthase, EC 4.1.3.36
   O-Succinylbenzoyl-CoA => CoA + 1,4-Dihydroxy-2-naphthoate  (cytosol)
   Genes: WP_012728659.1

49. Thiamin pyrophosphatase, EC 3.6.1.15
   H2O + Thiamine diphosphate => H+ + Phosphate + Thiamin monophosphate  (cytosol)
   Genes: WP_015879389.1

50. Thiazole phosphate synthesis
   ATP + Dehydroglycine + 1-deoxy-D-xylulose 5-phosphate + H+ + IscS with bound sulfur + NADPH => 4-Methyl-5-(2-phosphoethyl)-thiazole + AMP + CO2 + 2 H2O + IscS sulfur acceptor protein + NADP+ + Diphosphate  (cytosol)
   Genes: WP_012729301.1 and WP_012729302.1 and WP_012729304.1 and WP_015879086.1 and WP_015879545.1

51. ISC Cysteine desulfuration
   L-Cysteine + IscS sulfur acceptor protein => L-Alanine + IscS with bound sulfur  (cytosol)
   Genes: WP_012728890.1 or WP_015879086.1

52. ISC [2Fe-2S] regeneration
   [2Fe-1S] desulfurated iron-sulfur cluster + IscS with bound sulfur + IscU scaffold protein => 4 H+ + IscS sulfur acceptor protein + IscU with bound [2Fe-2S] cluster  (cytosol)
   Genes: (WP_012728889.1 and WP_012728890.1) or (WP_015879085.1 and WP_015879086.1)

53. ISC [2Fe-2S] Synthesis II
   FADH2 + 2 Fe2+ + 2 IscS with bound sulfur + IscU with bound [2Fe-2S] cluster => FAD + 6 H+ + 2 IscS sulfur acceptor protein + IscU with two bound [2Fe-2S] clusters  (cytosol)
   Genes: (WP_012728889.1 and WP_012728890.1) or (WP_015879085.1 and WP_015879086.1 and WP_015880160.1)

54. ISC [4Fe-4S] Reduction
   FADH2 + 2 H+ + IscU with two bound [2Fe-2S] clusters => FAD + IscU with bound [4Fe-4S] cluster  (cytosol)
   Genes: WP_015879085.1 or (WP_012728889.1 and WP_012728890.1)

55. ISC [4Fe-4S] Transfer
   4 H+ + IscU with bound [4Fe-4S] cluster => [4Fe-4S] iron-sulfur cluster + IscU scaffold protein  (cytosol)
   Genes: (WP_012728889.1 and WP_012728890.1) or (WP_015879084.1 and WP_015879085.1)

56. Iron-sulfur cluster damage (peroxide, spontaneous)
   2 [4Fe-4S] iron-sulfur cluster + 2 H+ + Hydrogen peroxide => 2 [3Fe-4S] damaged iron-sulfur cluster + 2 Fe3+ + 2 H2O  (cytosol)
   Genes: none (spontaneous)

57. Iron-sulfur cluster repair
   [3Fe-4S] damaged iron-sulfur cluster + Fe2+ => [4Fe-4S] iron-sulfur cluster  (cytosol)
   Genes: WP_015878920.1

58. Iron-sulfur cluster damage (nitrous oxide, spontaneous)
   2 [4Fe-4S] iron-sulfur cluster + 2 H+ + 2 Nitric oxide => 2 [3Fe-4S] damaged iron-sulfur cluster + 2 Fe3+ + H2O + Nitrous oxide  (cytosol)
   Genes: none (spontaneous)

59. Fe(III) reduction
   FADH2 + 2 Fe3+ => FAD + 2 Fe2+ + 2 H+  (cytosol)
   Genes: WP_015880014.1

60. Ferrochelatase, EC 4.99.1.1
   Fe2+ + Protoporphyrin => 2 H+ + Protoheme  (cytosol)
   Genes: WP_015879279.1

61. Sirohydrochlorin ferrochelatase, EC 4.99.1.4
   Fe2+ + Sirohydrochlorin => 3 H+ + Siroheme  (cytosol)
   Genes: WP_012728656.1 or WP_015879589.1

62. Lipoate synthase
   [4Fe-4S] iron-sulfur cluster + 2 S-Adenosyl-L-methionine + H+ + NAD+ + Octanoate (protein bound) => [2Fe-2S] iron-sulfur cluster + 2 5'-Deoxyadenosine + 2 Fe2+ + Lipoate (protein bound) + 2 L-Methionine + NADH  (cytosol)
   Genes: WP_015879878.1

63. Biotin synthase
   [2Fe-2S] iron-sulfur cluster + S-Adenosyl-L-methionine + Dethiobiotin => [2Fe-1S] desulfurated iron-sulfur cluster + Biotin + 5'-Deoxyadenosine + H+ + L-Methionine  (cytosol)
   Genes: WP_012729322.1

64. Biotin synthase, EC 2.8.1.6
   Dethiobiotin + 2 Sulfur <=> Biotin + Hydrogen sulfide  (cytosol)

65. 5'-deoxyadenosine nuclosidase
   5'-Deoxyadenosine + H2O => 5'-deoxyribose + Adenine  (cytosol)
   Genes: WP_012728843.1

66. ISC [2Fe-2S] Transfer
   4 H+ + IscU with bound [2Fe-2S] cluster => [2Fe-2S] iron-sulfur cluster + IscU scaffold protein  (cytosol)
   Genes: (WP_012728889.1 and WP_012728890.1) or (WP_015879084.1 and WP_015879085.1)

67. MoaD sulfuration (nadh, assumed)
   IscS with bound sulfur + MoaD Protein with bound AMP + NADH => AMP + IscS sulfur acceptor protein + MoaD Protein with thiocarboxylate + NAD+  (cytosol)
   Genes: WP_015878837.1 and WP_015879086.1

68. Molybdopterin synthase
   Cyclic pyranopterin monophosphate + Cu2+ + 2 MoaD Protein with thiocarboxylate => 5 H+ + 2 MoaD Protein with carboxylate + Molybdopterin  (cytosol)
   Genes: WP_015878836.1 and WP_015878837.1

69. Molybdopterin synthase sulfurylase
   ATP + H+ + MoaD Protein with carboxylate => MoaD Protein with bound AMP + Diphosphate  (cytosol)
   Genes: WP_015878842.1

70. Molybdopterin adenylyltransferase, EC 2.7.7.75
   ATP + H+ + Molybdopterin => Adenylated molybdopterin + Diphosphate  (cytosol)
   Genes: WP_015878839.1

71. Bis-molybdenum cofactor synthase
   Molybdenum cofactor + Adenylated molybdopterin => AMP + Bis-molybdenum cofactor + Cu2+  (cytosol)
   Genes: WP_015878843.1

72. Bis-molybdopterin guanine dinucleotide synthase (single GDP)
   Bis-molybdenum cofactor + GTP + H+ => Bis-molybdopterin mono-guanine dinucleotide + Diphosphate  (cytosol)
   Genes: WP_015878840.1

73. Bis-molybdopterin guanine dinucleotide synthase
   Bis-molybdopterin mono-guanine dinucleotide + GTP + H+ => Bis-molybdopterin guanine dinucleotide + Diphosphate  (cytosol)
   Genes: WP_015878840.1

74. Molybdenum cofactor synthase
   2 H+ + Molybdate + Adenylated molybdopterin => AMP + Cu2+ + H2O + Molybdenum cofactor  (cytosol)
   Genes: WP_015878843.1

75. Gamma-glutamylcysteine synthetase, EC 6.3.2.2
   ATP + L-Cysteine + L-Glutamate => ADP + Gamma-L-Glutamyl-L-cysteine + H+ + Phosphate  (cytosol)
   Genes: WP_012728439.1

76. Glutathione synthetase, EC 6.3.2.3
   ATP + Gamma-L-Glutamyl-L-cysteine + Glycine => ADP + Reduced glutathione + H+ + Phosphate  (cytosol)
   Genes: WP_012729466.1

77. Formaldehyde glutathione ligase (spontaneous), EC 4.4.1.22
   Formaldehyde + Reduced glutathione <=> Hydroxymethylglutathione  (cytosol)
   Genes: none (spontaneous)

78. Formaldehyde dehydrogenase, EC 1.1.1, 1.1.1.284
   Hydroxymethylglutathione + NAD+ <=> S-Formylglutathione + H+ + NADH  (cytosol)
   Genes: WP_015879916.1

79. S-Formylglutathione hydralase, EC 3.1.2.12
   S-Formylglutathione + H2O => Formate + Reduced glutathione + H+  (cytosol)
   Genes: WP_015879915.1

80. Glutathione oxidoreductase, EC 1.8.1.7
   Oxidized glutathione + H+ + NADPH <=> 2 Reduced glutathione + NADP+  (cytosol)

81. Glutamyl-tRNA synthetase, EC 6.1.1.24
   ATP + L-Glutamate + TRNA (Glu) => AMP + L-Glutamyl-tRNA(Glu) + Diphosphate  (cytosol)
   Genes: WP_015879362.1 or WP_015879422.1

82. Glutamyl-tRNA reductase, EC 1.2.1.70
   L-Glutamyl-tRNA(Glu) + H+ + NADPH => L-Glutamate 1-semialdehyde + NADP+ + TRNA (Glu)  (cytosol)
   Genes: WP_012729048.1

83. Glutamate-1-semialdehyde aminotransferase, EC 5.4.3.8
   L-Glutamate 1-semialdehyde <=> 5-Amino-4-oxopentanoate  (cytosol)
   Genes: WP_012728807.1

84. Porphobilinogen synthase, EC 4.2.1.24
   2 5-Amino-4-oxopentanoate => H+ + 2 H2O + Porphobilinogen  (cytosol)
   Genes: WP_012728559.1

85. Hydroxymethylbilane synthase, EC 4.3.1.8
   H2O + 4 Porphobilinogen => Hydroxymethylbilane + 4 Ammonium  (cytosol)
   Genes: WP_015880164.1

86. Uroporphyrinogen-III synthase, EC 4.2.1.75
   Hydroxymethylbilane => H2O + Uroporphyrinogen III  (cytosol)
   Genes: WP_015878785.1 or WP_015880165.1

87. Uroporphyrinogen methyltransferase, EC 2.1.1.107
   2 S-Adenosyl-L-methionine + Uroporphyrinogen III => 2 S-Adenosyl-L-homocysteine + Dihydrosirohydrochlorin + H+  (cytosol)
   Genes: WP_012728656.1 or WP_015878785.1 or WP_015879589.1 or WP_083757787.1

88. Sirohydrochlorin dehydrogenase (NAD), EC 1.3.1.76
   Dihydrosirohydrochlorin + NAD+ => H+ + NADH + Sirohydrochlorin  (cytosol)
   Genes: WP_012728656.1 or WP_015879589.1

89. SHCHD3
   Dihydrosirohydrochlorin + NAD+ => H+ + NADH + Sirohydrochlorin 2  (cytosol)
   Genes: WP_012728656.1

90. Uroporphyrinogen decarboxylase (uroporphyrinogen III), EC 4.1.1.37
   4 H+ + Uroporphyrinogen III => 4 CO2 + Coproporphyrinogen III  (cytosol)
   Genes: WP_015879636.1

91. Oxygen Independent coproporphyrinogen-III oxidase, EC 1.3.99.22
   2 S-Adenosyl-L-methionine + Coproporphyrinogen III => 2 CO2 + 2 5'-Deoxyadenosine + 2 L-Methionine + Protoporphyrinogen IX  (cytosol)
   Genes: WP_012728669.1 or WP_012729187.1

92. Protoporphyrinogen oxidase (aerobic), EC 1.3.3.4
   1.5 O2 + Protoporphyrinogen IX => 3 H2O + Protoporphyrin  (cytosol)
   Genes: WP_012728252.1 or WP_012729050.1

93. Protoporphyrinogen oxidase (anaerobic), EC 1.3.3.4
   3 Fumarate + Protoporphyrinogen IX => Protoporphyrin + 3 Succinate  (cytosol)
   Genes: WP_012728252.1

94. O-Phospho-4-hydroxy-L-threonine:2-oxoglutarate aminotransferase, EC 2.6.1.52
   L-Glutamate + 2-Oxo-3-hydroxy-4-phosphobutanoate <=> 2-Oxoglutarate + O-Phospho-4-hydroxy-L-threonine  (cytosol)
   Genes: WP_012729578.1

95. 2-succinyl-5-enolpyruvyl-6-hydroxy-3-cyclohexene-1-carboxylate synthase, EC 2.2.1.9
   2-Oxoglutarate + H+ + Isochorismate => 2-succinyl-5-enolpyruvyl-6-hydroxy-3-cyclohexene-1-carboxylate + CO2  (cytosol)
   Genes: WP_012728661.1

96. 2-succinyl-6-hydroxy-2,4-cyclohexadiene 1-carboxylate synthase, EC 4.2.99.20
   2-succinyl-5-enolpyruvyl-6-hydroxy-3-cyclohexene-1-carboxylate => 2-Succinyl-6-hydroxy-2,4-cyclohexadiene-1-carboxylate + Pyruvate  (cytosol)
   Genes: WP_083757717.1

97. 4-Hydroxy-L-threonine synthase, EC 4.2.3.1
   H2O + O-Phospho-4-hydroxy-L-threonine => 4-Hydroxy-L-threonine + Phosphate  (cytosol)
   Genes: WP_012728851.1

98. 4-Hydroxy-L-threonine kinase, EC 2.7.1
   4-Hydroxy-L-threonine + ATP => ADP + H+ + O-Phospho-4-hydroxy-L-threonine  (cytosol)
   Genes: WP_012728850.1

99. 4-amino-2-methyl-5-phosphomethylpyrimidine synthetase
   5-amino-1-(5-phospho-D-ribosyl)imidazole + H2O => 4-Amino-2-methyl-5-phosphomethylpyrimidine + 2 Formate + 4 H+  (cytosol)
   Genes: WP_012729299.1

100. Phosphomethylpyrimidine kinase, EC 2.7.4.7
   4-Amino-2-methyl-5-phosphomethylpyrimidine + ATP => 2-Methyl-4-amino-5-hydroxymethylpyrimidine diphosphate + ADP  (cytosol)
   Genes: WP_012728446.1

101. 2-Methyl-4-amino-5-hydroxymethylpyrimidine diphosphatase
   2-Methyl-4-amino-5-hydroxymethylpyrimidine diphosphate + H2O => 4-Amino-2-methyl-5-phosphomethylpyrimidine + H+ + Phosphate  (cytosol)
   Genes: WP_015879389.1

102. 4-amino-2-methyl-5-phosphomethylpyrimidine synthetase
   5-amino-1-(5-phospho-D-ribosyl)imidazole + H2O + NAD+ => 4-Amino-2-methyl-5-phosphomethylpyrimidine + 2 Formate + 3 H+ + NADH  (cytosol)
   Genes: WP_012729299.1

103. Aspartate 1-decarboxylase, EC 4.1.1.15
   L-Aspartate + H+ => Beta-Alanine + CO2  (cytosol)
   Genes: WP_015879369.1

104. Pantothenate synthase, EC 6.3.2.1
   Beta-Alanine + ATP + (R)-Pantoate => AMP + H+ + (R)-Pantothenate + Diphosphate  (cytosol)
   Genes: WP_015879368.1

105. Pantothenate kinase, EC 2.7.1.33
   ATP + (R)-Pantothenate => D-4'-Phosphopantothenate + ADP + H+  (cytosol)
   Genes: WP_015879833.1

106. Phosphopantothenate-cysteine ligase, EC 6.3.2.5
   D-4'-Phosphopantothenate + CTP + L-Cysteine => N-((R)-4-Phosphopantothenoyl)-L-cysteine + CMP + H+ + Diphosphate  (cytosol)
   Genes: WP_041609586.1

107. Phosphopantothenoylcysteine decarboxylase, EC 4.1.1.36
   N-((R)-4-Phosphopantothenoyl)-L-cysteine + H+ => CO2 + Pantetheine 4'-phosphate  (cytosol)
   Genes: WP_041609586.1

108. Pantetheine-phosphate adenylyltransferase, EC 2.7.7.3
   ATP + H+ + Pantetheine 4'-phosphate => Dephospho-CoA + Diphosphate  (cytosol)
   Genes: WP_012728361.1

109. Dephospho-CoA kinase, EC 2.7.1.24
   ATP + Dephospho-CoA => ADP + CoA + H+  (cytosol)
   Genes: WP_012728763.1

110. L-aspartate oxidase
   L-Aspartate + Ubiquinone-8 => H+ + Iminoaspartate + Ubiquinol-8  (cytosol)
   Genes: WP_012729069.1

111. L-aspartate oxidase, EC 1.5.99
   L-Aspartate + Fumarate => H+ + Iminoaspartate + Succinate  (cytosol)
   Genes: WP_012729069.1

112. L-aspartate oxidase, EC 1.4.3.16
   L-Aspartate + O2 => H+ + Hydrogen peroxide + Iminoaspartate  (cytosol)
   Genes: WP_012729069.1

113. Biotin synthase (ala-L producing)
   L-Cysteine + Dethiobiotin => L-Alanine + Biotin + 2 H+  (cytosol)
   Genes: WP_012729322.1

114. Biotin synthase, EC 2.8.1.6
   S-Adenosyl-L-methionine + Dethiobiotin + Sulfur => Biotin + 5'-Deoxyadenosine + H+ + L-Methionine  (cytosol)
   Genes: WP_012729322.1

115. Cobinamide adenyltransferase, EC 2.5.1.17
   ATP + Cobinamide + H+ <=> Adenosyl cobinamide + Inorganic triphosphate  (cytosol)
   Genes: WP_015879074.1

116. Cob(I)alamin adenosyltransferase, EC 2.5.1.17
   ATP + Cob(I)alamin + H+ <=> Adenosylcobalamin + Inorganic triphosphate  (cytosol)
   Genes: WP_015879074.1

117. Cobinamide adenyltransferase
   ATP + Cobinamide + H2O => Adenosyl cobinamide + Phosphate + Diphosphate  (cytosol)
   Genes: WP_015879074.1

118. Cob(I)alamin adenosyltransferase, EC 2.5.1.17
   ATP + Cob(I)alamin + H2O => Adenosylcobalamin + Phosphate + Diphosphate  (cytosol)
   Genes: WP_015879074.1

119. Chorismate pyruvate lyase, EC 4.1.3.40
   Chorismate => 4-Hydroxybenzoate + Pyruvate  (cytosol)
   Genes: WP_012728373.1

120. Cyclic pyranopterin monophosphate synthase, EC 4.1.99.18
   GTP + H2O => Cyclic pyranopterin monophosphate + Diphosphate  (cytosol)
   Genes: WP_015878838.1 and WP_041609503.1

121. 3,4-Dihydroxy-2-butanone-4-phosphate synthase, EC 4.1.99.12
   D-Ribulose 5-phosphate => 3,4-dihydroxy-2-butanone 4-phosphate + Formate + H+  (cytosol)
   Genes: WP_012729327.1 or WP_015878907.1 or WP_015879566.1

122. Riboflavin synthase, EC 2.5.1.78
   4-(1-D-Ribitylamino)-5-aminouracil + 3,4-dihydroxy-2-butanone 4-phosphate => 6,7-Dimethyl-8-(1-D-ribityl)lumazine + 2 H2O + Phosphate  (cytosol)

123. Riboflavin synthase, EC 2.5.1.9
   2 6,7-Dimethyl-8-(1-D-ribityl)lumazine => 4-(1-D-Ribitylamino)-5-aminouracil + Riboflavin  (cytosol)
   Genes: WP_015879565.1 or WP_015879567.1

124. Flavin reductase, EC 1.5.1.41
   H+ + NADPH + Riboflavin => NADP+ + Reduced riboflavin  (cytosol)
   Genes: WP_015880014.1 or (WP_015879419.1 and WP_015879420.1)

125. Flavin reductase (NAD), EC 1.5.1.41
   H+ + NADH + Riboflavin => NAD+ + Reduced riboflavin  (cytosol)
   Genes: WP_015880014.1

126. Riboflavin kinase, EC 2.7.1.26
   ATP + Riboflavin => ADP + FMN + H+  (cytosol)
   Genes: WP_015879943.1 or WP_015879993.1

127. FMN adenylyltransferase, EC 2.7.7.2
   ATP + FMN + H+ => FAD + Diphosphate  (cytosol)
   Genes: WP_015879993.1

128. FMN reductase, EC 1.5.1.42
   FMN + H+ + NADH => Reduced FMN + NAD+  (cytosol)
   Genes: WP_015879597.1 or WP_015880014.1

129. FMN reductase, EC 1.5.1.39
   FMN + H+ + NADPH => Reduced FMN + NADP+  (cytosol)
   Genes: WP_015880014.1 or (WP_015879419.1 and WP_015879420.1)

130. 2,3-dihydroxybenzoylserine hydrolase
   2,3-dihydroxybenzoylserine + H2O => 2,3-Dihydroxybenzoate + L-Serine  (cytosol)

131. 2,3-dihydroxybenzoate adenylate synthase, EC 2.7.7.58
   2,3-Dihydroxybenzoate + ATP + H+ => (2,3-Dihydroxybenzoyl)adenylate + Diphosphate  (cytosol)

132. Enterochelin synthase
   3 (2,3-Dihydroxybenzoyl)adenylate + 3 L-seryl-AMP => 6 AMP + Enterochelin + 6 H+  (cytosol)

133. (L-seryl)adenylate synthase
   ATP + H+ + L-Serine <=> Diphosphate + L-seryl-AMP  (cytosol)

134. 1-Deoxy-D-xylulose kinase, EC 2.7.1
   ATP + 1-deoxy-D-xylulose => ADP + 1-deoxy-D-xylulose 5-phosphate + H+  (cytosol)
   Genes: WP_012728281.1

135. Erythrose 4-phosphate dehydrogenase, EC 1.2.1.72
   D-Erythrose 4-phosphate + H2O + NAD+ <=> 4-Phospho-D-erythronate + 2 H+ + NADH  (cytosol)
   Genes: WP_015879414.1 or WP_041609545.1

136. Erythronate 4-phosphate (4per) dehydrogenase, EC 1.1.1.290
   4-Phospho-D-erythronate + NAD+ <=> H+ + NADH + 2-Oxo-3-hydroxy-4-phosphobutanoate  (cytosol)
   Genes: WP_015878654.1

137. FAD reductase, EC 1.5.1.45
   FAD + H+ + NADH => FADH2 + NAD+  (cytosol)
   Genes: WP_012728448.1 or WP_015880014.1

138. FAD reductase, EC 1.5.1.45
   FAD + H+ + NADPH => FADH2 + NADP+  (cytosol)
   Genes: WP_015879419.1 and WP_015879420.1

139. GDP diphosphokinase, EC 2.7.6.5
   ATP + GDP => AMP + H+ + Guanosine 3',5'-bis(diphosphate)  (cytosol)
   Genes: WP_012728407.1 or WP_015879787.1

140. Guanosine-3',5'-bis(diphosphate) 3'-diphosphatase, EC 3.1.7.2
   H2O + Guanosine 3',5'-bis(diphosphate) => GDP + Diphosphate  (cytosol)
   Genes: WP_012728407.1

141. GTP cyclohydrolase I, EC 3.5.4.16
   GTP + H2O => 2-Amino-4-hydroxy-6-(erythro-1,2,3-trihydroxypropyl)dihydropteridine triphosphate + Formate + H+  (cytosol)
   Genes: WP_012729341.1

142. Dihydroneopterin triphosphate pyrophosphatase, EC 3.6.1.67
   2-Amino-4-hydroxy-6-(erythro-1,2,3-trihydroxypropyl)dihydropteridine triphosphate + H2O => Dihydroneopterin monophosphate + H+ + Diphosphate  (cytosol)
   Genes: WP_012728761.1 or WP_015878830.1 or WP_015880001.1 or WP_041609955.1

143. Dihydroneopterin monophosphate dephosphorylase, EC 3.6.1.-
   Dihydroneopterin monophosphate + H2O => Dihydroneopterin + Phosphate  (cytosol)
   Genes: WP_015878830.1 or WP_015880001.1 or WP_041609955.1

144. Dihydroneopterin aldolase reversible, EC 4.1.2.25
   Dihydroneopterin <=> 6-hydroxymethyl dihydropterin + Glycolaldehyde  (cytosol)
   Genes: WP_015879709.1

145. 6-hydroxymethyl-dihydropterin pyrophosphokinase, EC 2.7.6.3
   6-hydroxymethyl dihydropterin + ATP => 6-hydroxymethyl-dihydropterin pyrophosphate + AMP + H+  (cytosol)
   Genes: WP_015879366.1 or WP_015879708.1

146. GTP cyclohydrolase II (25drapp), EC 3.5.4.25
   GTP + 3 H2O => 2,5-Diamino-6-(ribosylamino)-4-(3H)-pyrimidinone 5'-phosphate + Formate + 2 H+ + Diphosphate  (cytosol)
   Genes: WP_012729484.1 or WP_015879566.1

147. Diaminohydroxyphosphoribosylaminopryrimidine deaminase (25drapp), EC 3.5.4.26
   2,5-Diamino-6-(ribosylamino)-4-(3H)-pyrimidinone 5'-phosphate + H+ + H2O => 5-Amino-6-(5'-phosphoribosylamino)uracil + Ammonium  (cytosol)
   Genes: WP_041609897.1

148. 5-amino-6-(5-phosphoribosylamino)uracil reductase, EC 1.1.1.193
   5-Amino-6-(5'-phosphoribosylamino)uracil + H+ + NADPH => 5-Amino-6-(5'-phosphoribitylamino)uracil + NADP+  (cytosol)
   Genes: WP_041609897.1

149. Pyrimidine phosphatase, EC 3.1.3.-
   5-Amino-6-(5'-phosphoribitylamino)uracil + H2O => 4-(1-D-Ribitylamino)-5-aminouracil + Phosphate  (cytosol)

150. GTP diphosphokinase, EC 2.7.6.5
   ATP + GTP => AMP + Guanosine 3'-diphosphate 5'-triphosphate + H+  (cytosol)
   Genes: WP_015879787.1

151. Guanosine 3'-diphosphate 5'-triphosphate 3'-diphosphatase, EC 3.1.7.2
   Guanosine 3'-diphosphate 5'-triphosphate + H2O => GTP + Diphosphate  (cytosol)
   Genes: WP_012728407.1

152. Guanosine-5'-triphosphate,3'-diphosphate diphosphatase, EC 3.6.1.40
   Guanosine 3'-diphosphate 5'-triphosphate + H2O => H+ + Phosphate + Guanosine 3',5'-bis(diphosphate)  (cytosol)
   Genes: WP_015879131.1 or WP_041609540.1

153. Hydroxyethylthiazole kinase, EC 2.7.1.50
   4-Methyl-5-(2-hydroxyethyl)-thiazole + ATP => 4-Methyl-5-(2-phosphoethyl)-thiazole + ADP + H+  (cytosol)
   Genes: WP_012728448.1

154. Hydroxymethylpyrimidine kinase (ATP), EC 2.7.1.49
   4-Amino-5-hydroxymethyl-2-methylpyrimidine + ATP => 4-Amino-2-methyl-5-phosphomethylpyrimidine + ADP + H+  (cytosol)
   Genes: WP_012728446.1 or WP_012728857.1

155. Isochorismate synthase, EC 5.4.4.2
   Chorismate <=> Isochorismate  (cytosol)
   Genes: WP_012728662.1

156. Lipoyl(octanoyl) transferase
   H+ + Octanoyl-ACP (n-C8:0ACP) => Acyl carrier protein + Octanoate (protein bound)  (cytosol)
   Genes: WP_015879877.1

157. 3-methyl-2-oxobutanoate hydroxymethyltransferase, EC 2.1.2.11
   3-Methyl-2-oxobutanoate + H2O + 5,10-Methylenetetrahydrofolate => 2-Dehydropantoate + 5,6,7,8-Tetrahydrofolate  (cytosol)
   Genes: WP_015879367.1

158. 2-dehydropantoate 2-reductase, EC 1.1.1.169
   2-Dehydropantoate + H+ + NADPH => NADP+ + (R)-Pantoate  (cytosol)
   Genes: WP_012728508.1 or WP_012729021.1

159. NAD diphosphatase, EC 3.6.1.9
   H2O + NAD+ => AMP + 2 H+ + NMN  (cytosol)
   Genes: WP_012728859.1

160. Nicotinamide-nucleotide adenylyltransferase, EC 2.7.7.18
   ATP + H+ + NMN => NAD+ + Diphosphate  (cytosol)

161. NAD kinase, EC 2.7.1.23
   ATP + NAD+ => ADP + H+ + NADP+  (cytosol)
   Genes: WP_015879325.1

162. NAD synthase (nh3), EC 6.3.1.5
   ATP + Deamino-NAD+ + Ammonium => AMP + H+ + NAD+ + Diphosphate  (cytosol)
   Genes: WP_012728815.1

163. Nicotinic acid mononucleotide pyrophosphorylase, EC 6.3.4.21
   ATP + H2O + Nicotinate + 5-Phospho-alpha-D-ribose 1-diphosphate => ADP + Nicotinate D-ribonucleotide + Phosphate + Diphosphate  (cytosol)
   Genes: WP_012728814.1

164. Nmn hydrolysis, EC 3.1.3.5
   H2O + NMN => Phosphate + N Ribosylnicotinamide C11H15N2O5  (extracellular space)
   Genes: WP_015879419.1

165. Ribosylnicotinamide kinase, EC 2.7.1.22
   ATP + N Ribosylnicotinamide C11H15N2O5 => ADP + H+ + NMN  (cytosol)

166. Thiamine kinase, EC 2.7.1.89
   ATP + Thiamin => ADP + H+ + Thiamin monophosphate  (cytosol)
   Genes: WP_012728990.1

167. Tyrosine lyase, EC 4.1.99.19
   S-Adenosyl-L-methionine + NADPH + L-Tyrosine => P-Cresol + 5'-Deoxyadenosine + Dehydroglycine + H+ + L-Methionine + NADP+  (cytosol)
   Genes: WP_012729303.1

Genes: WP_015879389.1, WP_012728850.1, WP_012728851.1, WP_012728843.1, WP_015879255.1, WP_015879256.1, WP_012729599.1, WP_015879796.1, WP_015879570.1, WP_012728562.1, WP_015879223.1, WP_015879800.1, WP_012729299.1, WP_041609897.1, WP_015879369.1, WP_012729069.1, WP_015878843.1, WP_015878840.1, WP_012729322.1, WP_015879074.1, WP_012729046.1, WP_012728373.1, WP_015878838.1, WP_041609503.1, WP_012728669.1, WP_012729187.1, WP_012729327.1, WP_015878907.1, WP_015879566.1, WP_015879438.1, WP_015878649.1, WP_012728663.1, WP_012728659.1, WP_015879749.1, WP_015879709.1, WP_015879317.1, WP_015879547.1, WP_015878639.1, WP_015879990.1, WP_015878830.1, WP_015880001.1, WP_041609955.1, WP_012728761.1, WP_012728763.1, WP_012728508.1, WP_012729021.1, WP_015879172.1, WP_041609892.1, WP_012728281.1, WP_015879414.1, WP_041609545.1, WP_012728448.1, WP_015880014.1, WP_015879419.1, WP_015879420.1, WP_015879916.1, WP_015879279.1, WP_015878920.1, WP_015879993.1, WP_015879597.1, WP_012728807.1, WP_012728407.1, WP_015879787.1, WP_012728439.1, WP_012729048.1, WP_015879362.1, WP_015879422.1, WP_012729466.1, WP_012729341.1, WP_012729484.1, WP_015879131.1, WP_041609540.1, WP_012728374.1, WP_015879149.1, WP_015880164.1, WP_012728446.1, WP_012728857.1, WP_015879366.1, WP_015879708.1, WP_012728889.1, WP_012728890.1, WP_015879085.1, WP_015879086.1, WP_015880160.1, WP_015879084.1, WP_012728662.1, WP_012729489.1, WP_012729522.1, WP_015879877.1, WP_015879878.1, WP_012729115.1, WP_015878619.1, WP_012729085.1, WP_012729198.1, WP_015879781.1, WP_015879782.1, WP_015878837.1, WP_015879367.1, WP_015878839.1, WP_015878836.1, WP_015878842.1, WP_012728859.1, WP_015879325.1, WP_012728815.1, WP_012728814.1, WP_015878738.1, WP_015879630.1, WP_015879445.1, WP_012729578.1, WP_015880013.1, WP_012728560.1, WP_012728661.1, WP_015879368.1, WP_012728829.1, WP_049759188.1, WP_015880198.1, WP_012729079.1, WP_015879434.1, WP_012728555.1, WP_015880102.1, WP_015878654.1, WP_015879833.1, WP_012728559.1, WP_041609586.1, WP_012728252.1, WP_012729050.1, WP_012728361.1, WP_012728406.1, WP_015879742.1, WP_015879943.1, WP_015879565.1, WP_015879567.1, WP_015879915.1, WP_083757717.1, WP_012728656.1, WP_015879589.1, WP_012728657.1, WP_015879018.1, WP_012728658.1, WP_015879563.1, WP_012729020.1, WP_012729301.1, WP_012729303.1, WP_012729304.1, WP_015879545.1, WP_012729302.1, WP_012728990.1, WP_012728447.1, WP_012729300.1, WP_015879174.1, WP_015878785.1, WP_083757787.1, WP_015880165.1, WP_015879636.1

Subsystem: Cofactor and Prosthetic Group Biosynthesis